One subsystem of EMBL GEMs Bartonella tamiae Th307, a genome-scale metabolic model of Bartonella tamiae Th307: 17 reactions and 15 genes.
The model file names no subsystems; reactions are grouped by the subsystem or pathway that their identifiers have in BiGG, VMH, KEGG or MetaCyc, so a group may be only a fragment of its pathway.

1. Alcohol dehydrogenase (ethanol, NADP), EC 1.1.1.1, 1.1.1.184, 1.1.1.2
   Ethanol + NADP+ <=> Acetaldehyde + H+ + NADPH  (cytosol)
   Genes: WP_008040480.1

2. Enolase, EC 4.2.1.11
   D-Glycerate 2-phosphate <=> H2O + Phosphoenolpyruvate  (cytosol)
   Genes: WP_008039228.1

3. Pyruvate kinase, EC 2.7.1.40
   ADP + H+ + Phosphoenolpyruvate => ATP + Pyruvate  (cytosol)
   Genes: WP_008037484.1 or WP_008039153.1

4. Fructose-bisphosphatase, EC 3.1.3.11
   D-Fructose 1,6-bisphosphate + H2O => D-Fructose 6-phosphate + Phosphate  (cytosol)
   Genes: WP_008039787.1

5. Fructose 6-phosphate aldolase, EC 4.1.2
   D-Fructose 6-phosphate <=> Dihydroxyacetone + Glyceraldehyde 3-phosphate  (cytosol)

6. Glyceraldehyde-3-phosphate dehydrogenase, EC 1.2.1.59
   Glyceraldehyde 3-phosphate + NAD+ + Phosphate <=> 3-Phospho-D-glyceroyl phosphate + H+ + NADH  (cytosol)
   Genes: WP_008037479.1

7. Phosphoglycerate kinase, EC 2.7.2.3
   3-Phospho-D-glycerate + ATP <=> 3-Phospho-D-glyceroyl phosphate + ADP  (cytosol)
   Genes: WP_008037478.1

8. Triose-phosphate isomerase, EC 5.3.1.1
   Dihydroxyacetone phosphate <=> Glyceraldehyde 3-phosphate  (cytosol)
   Genes: WP_008037478.1 or WP_008039212.1

9. Glucose 6 phosphate isomerase, EC 5.3.1.9
   Beta D glucose 6 phosphate <=> D-Fructose 6-phosphate  (cytosol)

10. Glucose-6-phosphate isomerase, EC 5.3.1.9
   D-Glucose 6-phosphate <=> D-Fructose 6-phosphate  (cytosol)
   Genes: WP_008040429.1

11. Glycine-cleavage complex, EC 1.8.1.4
   NAD+ + Dihydrolipolprotein => H+ + NADH + Lipoylprotein  (cytosol)

12. Hexokinase (D-glucose:ATP), EC 2.7.1.2
   ATP + D-Glucose => ADP + D-Glucose 6-phosphate + H+  (cytosol)
   Genes: WP_008038606.1

13. PEPCK re, EC 4.1.1.32
   GTP + Oxaloacetate => CO2 + GDP + Phosphoenolpyruvate  (cytosol)
   Genes: WP_008038039.1

14. Phosphoglycerate mutase, EC 5.4.2.12
   D-Glycerate 2-phosphate <=> 3-Phospho-D-glycerate  (cytosol)
   Genes: WP_008038601.1 or WP_008038894.1 or WP_008040307.1

15. Glycogen phosphorylase
   Glycogen + Phosphate => D-Glucose 1-phosphate  (cytosol)

16. Glucose-1-phosphate adenylyltransferase, EC 2.7.7.27
   ATP + D-Glucose 1-phosphate + H+ => ADPglucose + Diphosphate  (cytosol)
   Genes: WP_008038682.1

17. Glycogen synthase (ADPGlc), EC 2.4.1.21
   ADPglucose => ADP + Glycogen + H+  (cytosol)

Subsystem: Glycolysis / Gluconeogenesis